EMBL GEMs Corynebacterium freiburgense DSM 45254: Pentose phosphate pathway
Organism: Corynebacterium freiburgense DSM 45254
8 reactions and 7 genes.
The model file names no subsystems; reactions are grouped by the subsystem or pathway that their identifiers have in BiGG, VMH, KEGG or MetaCyc, so a group may be only a fragment of its pathway.

reaction | equation | compartment | EC | gene rule | PMID
G6PDH2r: Glucose 6-phosphate dehydrogenase | D-Glucose 6-phosphate + Nicotinamide adenine dinucleotide phosphate <=> 6-phospho-D-glucono-1,5-lactone + H+ + Nicotinamide adenine dinucleotide phosphate - reduced | cytosol | 1.1.1.49 | WP_027012303.1 | -
PGL: 6-phosphogluconolactonase | 6-phospho-D-glucono-1,5-lactone + H2O => 6-Phospho-D-gluconate + H+ | cytosol | 3.1.1.31 | WP_027012301.1 | -
GND: Phosphogluconate dehydrogenase | 6-Phospho-D-gluconate + Nicotinamide adenine dinucleotide phosphate => CO2 + Nicotinamide adenine dinucleotide phosphate - reduced + D-Ribulose 5-phosphate | cytosol | 1.1.1.44 | WP_027012420.1 | -
RPE: Ribulose 5-phosphate 3-epimerase | D-Ribulose 5-phosphate <=> D-Xylulose 5-phosphate | cytosol | 5.1.3.1 | WP_027012266.1 | -
TKT1: Transketolase | Alpha-D-Ribose 5-phosphate + D-Xylulose 5-phosphate <=> Glyceraldehyde 3-phosphate + Sedoheptulose 7-phosphate | cytosol | 2.2.1.1 | WP_035111470.1 | -
TALA: Transaldolase | Glyceraldehyde 3-phosphate + Sedoheptulose 7-phosphate <=> D-Erythrose 4-phosphate + D-Fructose 6-phosphate | cytosol | 2.2.1.2 | WP_027012304.1 | -
TKT2: Transketolase | D-Erythrose 4-phosphate + D-Xylulose 5-phosphate <=> D-Fructose 6-phosphate + Glyceraldehyde 3-phosphate | cytosol | 2.2.1.1 | WP_035111470.1 | -
RPI: Ribose-5-phosphate isomerase | Alpha-D-Ribose 5-phosphate <=> D-Ribulose 5-phosphate | cytosol | 5.3.1.6 | WP_027013682.1 | -

Genes: WP_027012303.1, WP_027012420.1, WP_027012301.1, WP_027012266.1, WP_027013682.1, WP_027012304.1, WP_035111470.1